Pathway: Zeatin biosynthesis - Morus notabilis
KEGG pathway mnt00908
Organism: Morus notabilis (Eukaryotes > Plants > Eudicots > Mulberry family)
Derived from the reference map by orthology, which does not show that the pathway is active here.
Only part of this genome's gene assignments is listed here.
Class: Metabolism > Metabolism of terpenoids and polyketides

Reactions:
- Dimethylallyl diphosphate + tRNA => tRNA containing 6-isopentenyladenosine. Dimethylallyl diphosphate + tRNA adenine <=> Diphosphate + tRNA containing 6-isopentenyladenosine (R01122, EC 2.5.1.75). Catalysed by tRNA dimethylallyltransferase: 21392333, 21401653.
- UDP-glucose + cis-Zeatin => O-beta-D-Glucopyranosyl-cis-zeatin + UDP. UDP-glucose + cis-Zeatin <=> UDP + O-beta-D-Glucopyranosyl-cis-zeatin (R07260, EC 2.4.1.215). Catalysed by cis-zeatin O-glucosyltransferase: 112090765, 112095034, 21384315, 21384813, 21399578, 21399593, 21399595, 21399598, 21399600.
- Dimethylallyl diphosphate + AMP => N6-(delta2-Isopentenyl)-adenosine 5'-monophosphate. Dimethylallyl diphosphate + AMP <=> Diphosphate + N6-(delta2-Isopentenyl)-adenosine 5'-monophosphate (R04038, EC 2.5.1.27). Catalysed by adenylate dimethylallyltransferase (cytokinin synthase): 21393340, 21398523, 21407760, 21409582.
- N6-(delta2-Isopentenyl)-adenosine 5'-monophosphate => trans-Zeatin riboside monophosphate. N6-(delta2-Isopentenyl)-adenosine 5'-monophosphate + [Reduced NADPH---hemoprotein reductase] + Oxygen <=> trans-Zeatin riboside monophosphate + [Oxidized NADPH---hemoprotein reductase] + H2O (R08055). Catalysed by cytokinin trans-hydroxylase: 21392001.
- Dihydrozeatin + UDP-glucose => UDP + Dihydrozeatin-O-glucoside. Dihydrozeatin + UDP-glucose <=> Dihydrozeatin-O-glucoside + UDP (R08076, EC 2.4.1.-). Catalysed by UDP-glucosyltransferase 73C: 21405411, 21405413.
- N6-(Delta2-Isopentenyl)-adenine => 3-Methyl-2-butenal + Adenine. N6-(Delta2-Isopentenyl)-adenine + H2O + Acceptor <=> Adenine + 3-Methyl-2-butenal + Reduced acceptor (R05708, EC 1.5.99.12). Catalysed by cytokinin dehydrogenase: 21391993, 21399606, 21401563, 21404740, 21409908, 21409909.
- Dimethylallyl diphosphate + ATP => Isopentenyladenosine-5'-triphosphate. Dimethylallyl diphosphate + ATP <=> Isopentenyladenosine-5'-triphosphate + Diphosphate (R08051, EC 2.5.1.112). Catalysed by adenylate dimethylallyltransferase (cytokinin synthase): 21393340, 21398523, 21407760, 21409582.
- Isopentenyladenosine-5'-triphosphate => trans-Zeatin riboside triphosphate. Isopentenyladenosine-5'-triphosphate + [Reduced NADPH---hemoprotein reductase] + Oxygen <=> trans-Zeatin riboside triphosphate + [Oxidized NADPH---hemoprotein reductase] + H2O (R08053). Catalysed by cytokinin trans-hydroxylase: 21392001.
- Isopentenyladenosine-5'-diphosphate => trans-Zeatin riboside diphosphate. Isopentenyladenosine-5'-diphosphate + [Reduced NADPH---hemoprotein reductase] + Oxygen <=> trans-Zeatin riboside diphosphate + [Oxidized NADPH---hemoprotein reductase] + H2O (R08054). Catalysed by cytokinin trans-hydroxylase: 21392001.
- Dimethylallyl diphosphate + ADP => Isopentenyladenosine-5'-diphosphate. Dimethylallyl diphosphate + ADP <=> Isopentenyladenosine-5'-diphosphate + Diphosphate (R08052, EC 2.5.1.112). Catalysed by adenylate dimethylallyltransferase (cytokinin synthase): 21393340, 21398523, 21407760, 21409582.
